Target: Prps1
Organism: Mus musculus (translated from human by orthology)
Identifier: Q9D7G0
Protein name: Ribose-phosphate pyrophosphokinase 1

Regulation collected from pathway and interaction resources:
1. Khk activates Prps1 [DIP, SIGNOR; PMID 27088854, 29074724]
2. Cdk1 (Cyclin-dependent kinase 1) activates Prps1 [PhosphoSite, SIGNOR; PMID 31253668]
3. Lats1 (Serine/threonine-protein kinase LATS1) inhibits Prps1 [SIGNOR; PMID 34465890]
4. Lats2 inhibits Prps1 [SIGNOR; PMID 34465890]
5. Lats2 (Serine/threonine-protein kinase LATS2) inhibits Prps1 [SIGNOR; PMID 34465890]
6. Prkaa1 (5'-AMP-activated protein kinase catalytic subunit alpha-1) inhibits Prps1 [PhosphoSite, SIGNOR, iPTMnet; PMID 29074724]
7. Prkag2 (5'-AMP-activated protein kinase subunit gamma-2) acts on Prps1 [SIGNOR; PMID 29074724]
8. Tbk1 (Serine/threonine-protein kinase TBK1) activates Prps1 [SIGNOR; PMID 34343500]
9. Ar (Androgen receptor) induces transcription of Prps1 [DoRothEA-A, DoRothEA-reviews, HTRIdb, DoRothEA confidence A; PMID 17721441, 20610535]
10. Phosphorylation at Ser103 by Cdk1 [PhosphoSite, SIGNOR; PMID 31253668]
11. Phosphorylation at Ser180 by Prkag2 [PhosphoSite, SIGNOR; PMID 29074724]; Prkag1 [PhosphoSite, SIGNOR; PMID 29074724]; Prkag3 [PhosphoSite, SIGNOR; PMID 29074724]; Prkaa1 [PhosphoSite, SIGNOR; PMID 29074724]; Prkab1 [PhosphoSite, SIGNOR; PMID 29074724]; Prkab2 [PhosphoSite, SIGNOR; PMID 29074724]; Prkaa2 [PhosphoSite, SIGNOR; PMID 29074724]
12. Phosphorylation at Thr225 by Khk [SIGNOR; PMID 29074724]
13. Phosphorylation at Thr228 by Tbk1 [PhosphoSite, SIGNOR; PMID 34343500]
14. Phosphorylation at Ser285 by Lats2 [PhosphoSite, SIGNOR; PMID 34465890]; Lats2 [PhosphoSite, SIGNOR; PMID 34465890]; Lats1 [PhosphoSite, SIGNOR; PMID 34465890]
15. Binding partners, no direction known: Gorasp2 [HPRD, HuRI, IntAct, SPIKE; PMID 16189514, 29892012, 31515488, 32296183, 16713569]; Prps1 [HINT, HPRD, HuRI, IntAct; PMID 16939420, 23509005, 25502805, 25781187, 25910212, 36747094, 16189514, 25416956, 31515488, 32296183]; Prps2 [HINT, IntAct; PMID 25910212, 26496610, 33961781, 25416956, 31515488, 32814053]; Prpsap1 [HINT, HPRD, HuRI, IntAct, SPIKE; PMID 25910212, 33961781, 9366267, 16189514, 25416956, 31515488, 32296183]; Prpsap2 [HINT, HuRI, IntAct; PMID 26496610, 33961781, 32296183]; Spg21 [HPRD, HuRI, IntAct, SPIKE; PMID 16189514, 25416956, 31515488, 32296183]